# Linoleic acid metabolism - Maylandia zebra (zebra mbuna)
KEGG pathway mze00591
Organism: Maylandia zebra (zebra mbuna) (Eukaryotes > Animals > Fishes > other Teleostei)
Projected from a reference pathway through KEGG orthologs, so not all of it need apply to this organism.
Class: Metabolism > Lipid metabolism

[Reactions]
  Phosphatidylcholine => Linoleate. Phosphatidylcholine + H2O <=> 1-Acyl-sn-glycero-3-phosphocholine + Linoleate (R07064, EC 3.1.1.4). Catalysed by secretory phospholipase A2: 101465303, pla2g1b (101470731), 101471298, 101473775, pla2g12b (101476337), pla2g3 (101477235), proca1 (101480704), pla2g10 (101486881), pla2g12a (101487539); phospholipase B1, membrane-associated: 101470269, 101470994, plb1 (101477600); cytosolic phospholipase A2: 101466951, 101477336, pla2g4ab (101480888); calcium-independent phospholipase A2: pla2g6 (101485355); HRAS-like suppressor 3: 101477478, 101484568, 105940583.
  Linoleate => 9(10)-EpOME. Linoleate + Oxygen + NADPH + H+ <=> 9(10)-EpOME + NADP+ + H2O (R07055, EC 1.14.14.1). Catalysed by cytochrome P450 family 2 subfamily J: 101469747, 101471484, 101471776, 101472450, 101472746, 101473039, 101473341, 101473625, 101474137, 112429716, 112430356, 112430410; cytochrome P450 family 3 subfamily A: 101471241, 101471528, 101476506, 101476786, 101477063, 101477343, 101478178.
  Linoleate => 12(13)-EpOME. Linoleate + Oxygen + NADPH + H+ <=> 12(13)-EpOME + NADP+ + H2O (R07056, EC 1.14.14.1). Catalysed by cytochrome P450 family 2 subfamily J: 101469747, 101471484, 101471776, 101472450, 101472746, 101473039, 101473341, 101473625, 101474137, 112429716, 112430356, 112430410; cytochrome P450 family 3 subfamily A: 101471241, 101471528, 101476506, 101476786, 101477063, 101477343, 101478178.
